CMP-3-deoxy-D-manno-octulosonate biosynthesis in Desulfatibacillum alkenivorans DSM 16219

Class: Nucleotide-sugar biosynthesis. Proteins placed by automatic annotation (unreviewed entries).

Sub-pathway: CMP-3-deoxy-D-manno-octulosonate from 3-deoxy-D-manno-octulosonate and CTP
Step 1 of 1: 3-deoxy-manno-octulosonate cytidylyltransferase (EC 2.7.7.38). Genes: kdsB (SAMN02745216_02636, A0A1M6NMV6)
  3-deoxy-alpha-D-manno-oct-2-ulosonate + CTP = CMP-3-deoxy-beta-D-manno-octulosonate + diphosphate [RHEA:23448]
